# Glycerolipid metabolism - Streptomyces formicae
KEGG pathway sfk00561
Organism: Streptomyces formicae (Prokaryotes > Bacteria > Actinomycetota > Streptomyces)
Projected from a reference pathway through KEGG orthologs, so not all of it need apply to this organism.
Class: Metabolism > Lipid metabolism

[Reactions]
1-Acyl-sn-glycerol 3-phosphate => Phosphatidate. Phosphatidate + CoA <=> 1-Acyl-sn-glycerol 3-phosphate + Acyl-CoA (R02241, EC 2.3.1.51). Catalysed by 1-acyl-sn-glycerol-3-phosphate acyltransferase: KY5_0352, KY5_1353, KY5_1656c, KY5_2105c.
1,2-Diacyl-sn-glycerol => Triacylglycerol. Triacylglycerol + CoA <=> 1,2-Diacyl-sn-glycerol + Acyl-CoA (R02251, EC 2.3.1.20). Catalysed by wax synthase / diacylglycerol O-acyltransferase: KY5_7376.
sn-Glycerol 3-phosphate => Glycerol. sn-Glycerol 3-phosphate + H2O <=> Glycerol + Orthophosphate (R00841, EC 3.1.3.21). Catalysed by glycerol-1-phosphatase: KY5_1691c, KY5_2188c.
Glycerol => sn-Glycerol 3-phosphate. ATP + Glycerol <=> ADP + sn-Glycerol 3-phosphate (R00847, EC 2.7.1.30). Catalysed by glycerol kinase: KY5_0498, KY5_1129, KY5_1463.
1,2-Diacyl-sn-glycerol => Phosphatidate. ATP + 1,2-Diacyl-sn-glycerol <=> ADP + Phosphatidate (R02240, EC 2.7.1.107). Catalysed by diacylglycerol kinase (ATP): KY5_1433c.
Digalactosyl-diacylglycerol => 1,2-Diacyl-3-beta-D-galactosyl-sn-glycerol. Digalactosyl-diacylglycerol + H2O <=> 1,2-Diacyl-3-beta-D-galactosyl-sn-glycerol + D-Galactose (R04470, EC 3.2.1.22). Catalysed by alpha-galactosidase: KY5_0888, KY5_7146.
Glycerone => Glycerone phosphate. Phosphoenolpyruvate + Glycerone <=> Pyruvate + Glycerone phosphate (R01012, EC 2.7.1.121). Catalysed by phosphoenolpyruvate---glycerone phosphotransferase subunit DhaK: KY5_0811; phosphoenolpyruvate---glycerone phosphotransferase subunit DhaL: KY5_0812; phosphoenolpyruvate---glycerone phosphotransferase subunit DhaM: KY5_0813.
D-Glyceraldehyde <=> D-Glycerate. D-Glyceraldehyde + NAD+ + H2O <=> D-Glycerate + NADH + H+ (R01752, EC 1.2.1.3). Catalysed by aldehyde dehydrogenase (NAD+): KY5_1575c, KY5_2391c, KY5_4437, KY5_5045c.
D-Glycerate => 2-Phospho-D-glycerate. D-Glycerate + ATP <=> 2-Phospho-D-glycerate + ADP (R08572, EC 2.7.1.165). Catalysed by glycerate 2-kinase: KY5_2130, KY5_6775.
Glycerol <=> D-Glyceraldehyde. Glycerol + NADP+ <=> D-Glyceraldehyde + NADPH + H+ (R01041, EC 1.1.1.2). Catalysed by alcohol dehydrogenase (NADP+): KY5_1056, KY5_5087c.
